Ascorbate and aldarate metabolism - Sphingobacterium mizutaii
KEGG pathway smiz00053
Organism: Sphingobacterium mizutaii (Prokaryotes > Bacteria > Bacteroidota > Sphingobacterium)
Derived from the reference map by orthology, which does not show that the pathway is active here.
Only part of this genome's gene assignments is listed here.
Class: Metabolism > Carbohydrate metabolism

Reactions
  UDP-glucose => UDP-glucuronate. UDP-glucose + H2O + 2 NAD+ <=> UDP-glucuronate + 2 NADH + 2 H+ (R00286, EC 1.1.1.22). Catalysed by UDPglucose 6-dehydrogenase: tuaD_2 (4412673_03835).
  L-Gulonate <=> L-Gulono-1,4-lactone. L-Gulono-1,4-lactone + H2O <=> L-Gulonate (R02933, EC 3.1.1.17). Catalysed by gluconolactonase: gnl (4412673_02461).
  L-Xylulose 5-phosphate => L-Ribulose 5-phosphate. L-Ribulose 5-phosphate <=> L-Xylulose 5-phosphate (R03244, EC 5.1.3.22). Catalysed by L-ribulose-5-phosphate 3-epimerase: ulaE (4412673_02128).
  L-Ribulose 5-phosphate <=> D-Xylulose 5-phosphate (R05850, EC 5.1.3.4). Catalysed by L-ribulose-5-phosphate 4-epimerase: ulaF (4412673_03645).
  L-Galactose => L-Galactono-1,4-lactone. L-Galactose + NAD+ <=> L-Galactono-1,4-lactone + NADH + H+ (R07675, EC 1.1.1.122). Catalysed by D-threo-aldose 1-dehydrogenase: fdh (4412673_01909).
  D-Glucuronolactone <=> D-Glucarate. D-Glucuronolactone + NAD+ + 2 H2O <=> D-Glucarate + NADH + H+ (R02957, EC 1.2.1.3). Catalysed by aldehyde dehydrogenase (NAD+): calB_1 (4412673_00059), calB_2 (4412673_00124).
  2,5-Dioxopentanoate <=> 2-Oxoglutarate. 2,5-Dioxopentanoate + NADP+ + H2O <=> 2-Oxoglutarate + NADPH + H+ (R00264, EC 1.2.1.26, 1.2.1.3). Catalysed by aldehyde dehydrogenase (NAD+): calB_1, calB_2; 2,5-dioxopentanoate dehydrogenase: aldH (4412673_01388).
  L-Arabinonate <=> 2-Dehydro-3-deoxy-L-arabinonate. L-Arabinonate <=> 2-Dehydro-3-deoxy-L-arabinonate + H2O (R02522, EC 4.2.1.25). Catalysed by L-arabonate dehydrase: ilvD_1 (4412673_01411).
